Fatty acid biosynthesis - Tichowtungia aerotolerans
KEGG pathway taer00061
Organism: Tichowtungia aerotolerans (Prokaryotes > Bacteria > Kiritimatiellota > Tichowtungia)
Derived from the reference map by orthology, which does not show that the pathway is active here.
Class: Metabolism > Lipid metabolism

## Fatty acid biosynthesis, initiation (module M00082, complete in this genome)
Step 1: Acetyl-CoA <=> Malonyl-CoA. ATP + Acetyl-CoA + HCO3- <=> ADP + Orthophosphate + Malonyl-CoA (R00742, EC 6.4.1.2). Catalysed by acetyl-CoA carboxylase, biotin carboxylase subunit: accC (GT409_01780); acetyl-CoA carboxylase carboxyl transferase subunit alpha: GT409_14515; acetyl-CoA carboxylase carboxyl transferase subunit beta: GT409_15220; acetyl-CoA carboxylase biotin carboxyl carrier protein: accB (GT409_01785).
Step 2: Malonyl-CoA => Malonyl-[acyl-carrier protein]. Malonyl-CoA + Acyl-carrier protein <=> CoA + Malonyl-[acyl-carrier protein] (R01626, EC 2.3.1.39). Catalysed by [acyl-carrier-protein] S-malonyltransferase: fabD (GT409_09010).
Step 3: From the substrate of step 1: Acetyl-CoA => Acetyl-[acyl-carrier protein]. Reaction R01624. No gene is listed for this step.
Step 4: Acetyl-[acyl-carrier protein] + Malonyl-[acyl-carrier protein] => Acetoacetyl-[acp]. Acetyl-[acyl-carrier protein] + Malonyl-[acyl-carrier protein] <=> Acetoacetyl-[acp] + CO2 + Acyl-carrier protein (R04355, EC 2.3.1.179). Catalysed by 3-oxoacyl-[acyl-carrier-protein] synthase II: fabF (GT409_01200), GT409_09345.
  Alternative to steps 3-4: Acetyl-CoA + Malonyl-[acyl-carrier protein] => Acetoacetyl-[acp]. Acetyl-CoA + Malonyl-[acyl-carrier protein] <=> Acetoacetyl-[acp] + CoA + CO2 (R10707, EC 2.3.1.180). Catalysed by 3-oxoacyl-[acyl-carrier-protein] synthase III: fabH (GT409_09005).

## Further reactions
  Acetoacetyl-[acp] <=> (3R)-3-Hydroxybutanoyl-[acyl-carrier protein]. (3R)-3-Hydroxybutanoyl-[acyl-carrier protein] + NADP+ <=> Acetoacetyl-[acp] + NADPH + H+ (R04533, EC 1.1.1.100). Catalysed by 3-oxoacyl-[acyl-carrier protein] reductase: fabG (GT409_01210), GT409_11510.
  (3R)-3-Hydroxybutanoyl-[acyl-carrier protein] <=> But-2-enoyl-[acyl-carrier protein]. (3R)-3-Hydroxybutanoyl-[acyl-carrier protein] <=> But-2-enoyl-[acyl-carrier protein] + H2O (R04428, EC 4.2.1.59). Catalysed by 3-hydroxyacyl-[acyl-carrier-protein] dehydratase: fabZ (GT409_05285).
  Butyryl-[acp] + Malonyl-[acyl-carrier protein] => 3-Oxohexanoyl-[acp]. Butyryl-[acp] + Malonyl-[acyl-carrier protein] <=> 3-Oxohexanoyl-[acp] + CO2 + Acyl-carrier protein (R04952, EC 2.3.1.179). Catalysed by 3-oxoacyl-[acyl-carrier-protein] synthase II: fabF, GT409_09345.
  3-Oxohexanoyl-[acp] <=> (3R)-3-Hydroxyhexanoyl-[acyl-carrier protein]. (3R)-3-Hydroxyhexanoyl-[acyl-carrier protein] + NADP+ <=> 3-Oxohexanoyl-[acp] + NADPH + H+ (R04953, EC 1.1.1.100). Catalysed by 3-oxoacyl-[acyl-carrier protein] reductase: fabG, GT409_11510.
  (3R)-3-Hydroxyhexanoyl-[acyl-carrier protein] <=> trans-Hex-2-enoyl-[acp]. (3R)-3-Hydroxyhexanoyl-[acyl-carrier protein] <=> trans-Hex-2-enoyl-[acp] + H2O (R04954, EC 4.2.1.59). Catalysed by 3-hydroxyacyl-[acyl-carrier-protein] dehydratase: fabZ.
  Hexanoyl-[acp] + Malonyl-[acyl-carrier protein] => 3-Oxooctanoyl-[acp]. Hexanoyl-[acp] + Malonyl-[acyl-carrier protein] <=> 3-Oxooctanoyl-[acp] + CO2 + Acyl-carrier protein (R04957, EC 2.3.1.179). Catalysed by 3-oxoacyl-[acyl-carrier-protein] synthase II: fabF, GT409_09345.
  3-Oxooctanoyl-[acp] <=> (3R)-3-Hydroxyoctanoyl-[acyl-carrier protein]. (3R)-3-Hydroxyoctanoyl-[acyl-carrier protein] + NADP+ <=> 3-Oxooctanoyl-[acp] + NADPH + H+ (R04536, EC 1.1.1.100). Catalysed by 3-oxoacyl-[acyl-carrier protein] reductase: fabG, GT409_11510.
  (3R)-3-Hydroxyoctanoyl-[acyl-carrier protein] <=> trans-Oct-2-enoyl-[acp]. (3R)-3-Hydroxyoctanoyl-[acyl-carrier protein] <=> trans-Oct-2-enoyl-[acp] + H2O (R04537, EC 4.2.1.59). Catalysed by 3-hydroxyacyl-[acyl-carrier-protein] dehydratase: fabZ.
  Octanoyl-[acp] + Malonyl-[acyl-carrier protein] => 3-Oxodecanoyl-[acp]. Octanoyl-[acp] + Malonyl-[acyl-carrier protein] <=> 3-Oxodecanoyl-[acp] + CO2 + Acyl-carrier protein (R04960, EC 2.3.1.179). Catalysed by 3-oxoacyl-[acyl-carrier-protein] synthase II: fabF, GT409_09345.
  3-Oxodecanoyl-[acp] <=> (3R)-3-Hydroxydecanoyl-[acyl-carrier protein]. (3R)-3-Hydroxydecanoyl-[acyl-carrier protein] + NADP+ <=> 3-Oxodecanoyl-[acp] + NADPH (R04534, EC 1.1.1.100). Catalysed by 3-oxoacyl-[acyl-carrier protein] reductase: fabG, GT409_11510.
  (3R)-3-Hydroxydecanoyl-[acyl-carrier protein] <=> trans-Dec-2-enoyl-[acp]. (3R)-3-Hydroxydecanoyl-[acyl-carrier protein] <=> trans-Dec-2-enoyl-[acp] + H2O (R04535, EC 4.2.1.59). Catalysed by 3-hydroxyacyl-[acyl-carrier-protein] dehydratase: fabZ.
  Decanoyl-[acp] + Malonyl-[acyl-carrier protein] => 3-Oxododecanoyl-[acp]. Decanoyl-[acp] + Malonyl-[acyl-carrier protein] <=> 3-Oxododecanoyl-[acp] + CO2 + Acyl-carrier protein (R04963, EC 2.3.1.179). Catalysed by 3-oxoacyl-[acyl-carrier-protein] synthase II: fabF, GT409_09345.
  3-Oxododecanoyl-[acp] <=> (3R)-3-Hydroxydodecanoyl-[acyl-carrier protein]. (3R)-3-Hydroxydodecanoyl-[acyl-carrier protein] + NADP+ <=> 3-Oxododecanoyl-[acp] + NADPH + H+ (R04964, EC 1.1.1.100). Catalysed by 3-oxoacyl-[acyl-carrier protein] reductase: fabG, GT409_11510.
  (3R)-3-Hydroxydodecanoyl-[acyl-carrier protein] <=> trans-Dodec-2-enoyl-[acp]. (3R)-3-Hydroxydodecanoyl-[acyl-carrier protein] <=> trans-Dodec-2-enoyl-[acp] + H2O (R04965, EC 4.2.1.59). Catalysed by 3-hydroxyacyl-[acyl-carrier-protein] dehydratase: fabZ.
  Dodecanoyl-[acyl-carrier protein] + Malonyl-[acyl-carrier protein] => 3-Oxotetradecanoyl-[acp]. Dodecanoyl-[acyl-carrier protein] + Malonyl-[acyl-carrier protein] <=> 3-Oxotetradecanoyl-[acp] + CO2 + Acyl-carrier protein (R04726, EC 2.3.1.179). Catalysed by 3-oxoacyl-[acyl-carrier-protein] synthase II: fabF, GT409_09345.
  3-Oxotetradecanoyl-[acp] <=> (3R)-3-Hydroxytetradecanoyl-[acyl-carrier protein]. (3R)-3-Hydroxytetradecanoyl-[acyl-carrier protein] + NADP+ <=> 3-Oxotetradecanoyl-[acp] + NADPH + H+ (R04566, EC 1.1.1.100). Catalysed by 3-oxoacyl-[acyl-carrier protein] reductase: fabG, GT409_11510.
  (3R)-3-Hydroxytetradecanoyl-[acyl-carrier protein] <=> trans-Tetradec-2-enoyl-[acp]. (3R)-3-Hydroxytetradecanoyl-[acyl-carrier protein] <=> trans-Tetradec-2-enoyl-[acp] + H2O (R04568, EC 4.2.1.59). Catalysed by 3-hydroxyacyl-[acyl-carrier-protein] dehydratase: fabZ.
  Tetradecanoyl-[acp] + Malonyl-[acyl-carrier protein] => 3-Oxohexadecanoyl-[acp]. Tetradecanoyl-[acp] + Malonyl-[acyl-carrier protein] <=> 3-Oxohexadecanoyl-[acp] + CO2 + Acyl-carrier protein (R04968, EC 2.3.1.179). Catalysed by 3-oxoacyl-[acyl-carrier-protein] synthase II: fabF, GT409_09345.
  3-Oxohexadecanoyl-[acp] <=> (3R)-3-Hydroxypalmitoyl-[acyl-carrier protein]. (3R)-3-Hydroxypalmitoyl-[acyl-carrier protein] + NADP+ <=> 3-Oxohexadecanoyl-[acp] + NADPH + H+ (R04543, EC 1.1.1.100). Catalysed by 3-oxoacyl-[acyl-carrier protein] reductase: fabG, GT409_11510.
  (3R)-3-Hydroxypalmitoyl-[acyl-carrier protein] <=> trans-Hexadec-2-enoyl-[acp]. (3R)-3-Hydroxypalmitoyl-[acyl-carrier protein] <=> trans-Hexadec-2-enoyl-[acp] + H2O (R04544, EC 4.2.1.59). Catalysed by 3-hydroxyacyl-[acyl-carrier-protein] dehydratase: fabZ.
  Hexadecanoic acid => Palmitoyl-CoA. ATP + Hexadecanoic acid + CoA <=> AMP + Palmitoyl-CoA + Diphosphate (R01280, EC 6.2.1.3). Catalysed by long-chain-fatty-acid---CoA ligase: GT409_04845, GT409_09395.
  Acyl-[acyl-carrier protein] + Malonyl-[acyl-carrier protein] => 3-Oxoacyl-[acyl-carrier protein]. Acyl-[acyl-carrier protein] + Malonyl-[acyl-carrier protein] <=> 3-Oxoacyl-[acyl-carrier protein] + CO2 + Acyl-carrier protein (R02768, EC 2.3.1.179). Catalysed by 3-oxoacyl-[acyl-carrier-protein] synthase II: fabF, GT409_09345.
  3-Oxoacyl-[acyl-carrier protein] <=> (3R)-3-Hydroxyacyl-[acyl-carrier protein]. (3R)-3-Hydroxyacyl-[acyl-carrier protein] + NADP+ <=> 3-Oxoacyl-[acyl-carrier protein] + NADPH + H+ (R02767, EC 1.1.1.100). Catalysed by 3-oxoacyl-[acyl-carrier protein] reductase: fabG, GT409_11510.
  (3R)-3-Hydroxyacyl-[acyl-carrier protein] <=> trans-2,3-Dehydroacyl-[acyl-carrier protein]. (3R)-3-Hydroxyacyl-[acyl-carrier protein] <=> trans-2,3-Dehydroacyl-[acyl-carrier protein] + H2O (R10208, EC 4.2.1.59). Catalysed by 3-hydroxyacyl-[acyl-carrier-protein] dehydratase: fabZ.
  Hexadecanoyl-[acp] + Malonyl-[acyl-carrier protein] => 3-Oxostearoyl-[acp]. Hexadecanoyl-[acp] + Malonyl-[acyl-carrier protein] <=> 3-Oxostearoyl-[acp] + Acyl-carrier protein + CO2 (R07762, EC 2.3.1.179). Catalysed by 3-oxoacyl-[acyl-carrier-protein] synthase II: fabF, GT409_09345.
  3-Oxostearoyl-[acp] <=> (3R)-3-Hydroxyoctadecanoyl-[acyl-carrier protein]. 3-Oxostearoyl-[acp] + NADPH + H+ <=> (3R)-3-Hydroxyoctadecanoyl-[acyl-carrier protein] + NADP+ (R07763, EC 1.1.1.100). Catalysed by 3-oxoacyl-[acyl-carrier protein] reductase: fabG, GT409_11510.
  (3R)-3-Hydroxyoctadecanoyl-[acyl-carrier protein] <=> (2E)-Octadecenoyl-[acp]. (3R)-3-Hydroxyoctadecanoyl-[acyl-carrier protein] <=> (2E)-Octadecenoyl-[acp] + H2O (R07764, EC 2.3.1.-, 4.2.1.-). Catalysed by 3-hydroxyacyl-[acyl-carrier-protein] dehydratase: fabZ.
  Long-chain fatty acid => Long-chain acyl-CoA. ATP + Long-chain fatty acid + CoA <=> AMP + Diphosphate + Long-chain acyl-CoA (R00390, EC 6.2.1.3). Catalysed by long-chain-fatty-acid---CoA ligase: GT409_04845, GT409_09395.

## Other genes on the map
  acpP (GT409_01205): acyl carrier protein [K02078]

## Modules complete in this genome
  beta-Oxidation, acyl-CoA synthesis (M00086)
  Fatty acid biosynthesis, initiation (M00082)
